(R)-pantothenate biosynthesis in Devosia geojensis

Class: Cofactor biosynthesis. Proteins placed by automatic annotation (unreviewed entries).

Sub-pathway: (R)-pantoate from 3-methyl-2-oxobutanoate
Step 1 of 2: 3-methyl-2-oxobutanoate hydroxymethyltransferase (EC 2.1.2.11). Genes: panB (VE25_04095, A0A0F5FXY8)
  (6R)-5,10-methylene-5,6,7,8-tetrahydrofolate + 3-methyl-2-oxobutanoate + H2O = 2-dehydropantoate + (6S)-5,6,7,8-tetrahydrofolate [RHEA:11824]

Sub-pathway: (R)-pantothenate from (R)-pantoate and beta-alanine
Step 1 of 1: pantoate--beta-alanine ligase (AMP-forming) (EC 6.3.2.1). Genes: panC (VE25_04085, A0A0F5FWU6)
  (R)-pantoate + beta-alanine + ATP = (R)-pantothenate + AMP + diphosphate + H(+) [RHEA:10912]
